Gut microbiome atlas model msp_1189: alpha-Linolenic acid metabolism
Organism: unclassified Clostridiales 2 (metagenomic species pangenome msp_1189)
6 reactions.
The model file names no subsystems; reactions are grouped by the subsystem or pathway that their identifiers have in BiGG, VMH, KEGG or MetaCyc, so a group may be only a fragment of its pathway.

1. rxn07679, EC 4.2.1.17, 4.2.1.74
   H2O + trans-2-Enoyl-OPC8-CoA -> 3-Hydroxy-OPC8-CoA  (cytosol)

2. rxn07680, EC 1.1.1.35, 1.1.1.211
   NADH + H+ + 3-Oxo-OPC8-CoA -> NAD + 3-Hydroxy-OPC8-CoA  (cytosol)

3. rxn07683, EC 4.2.1.17, 4.2.1.74
   H2O + trans-2-Enoyl-OPC6-CoA -> 3-Hydroxy-OPC6-CoA  (cytosol)

4. rxn07684, EC 1.1.1.35, 1.1.1.211
   NADH + H+ + 3-Oxo-OPC6-CoA -> NAD + 3-Hydroxy-OPC6-CoA  (cytosol)

5. rxn07687, EC 4.2.1.17, 4.2.1.74
   H2O + trans-2-Enoyl-OPC4-CoA -> 3-Hydroxy-OPC4-CoA  (cytosol)

6. rxn07688, EC 1.1.1.35, 1.1.1.211
   NADH + H+ + 3-Oxo-OPC4-CoA -> NAD + 3-Hydroxy-OPC4-CoA  (cytosol)